Non-coding RNA Metabolism

Organism: Caenorhabditis elegans
Source: Reactome R-CEL-194441; GO: RNA metabolic process (GO:0016070)

Inferred computationally, by protein orthology, from the curated human pathway; names of forms and residue numbers follow that pathway's proteins.

Part of: Metabolism of RNA
Child pathways:
- snRNP Assembly

Genes (sub-pathways included) (14): C24H11.5, D1007.4, F10E9.5, F23F1.5, mel-46, smi-1, snr-1, snr-2, snr-3, snr-4, snr-5, snr-6, snr-7, tgs-1